Thiamine diphosphate biosynthesis in Sapientia aquatica

Class: Cofactor biosynthesis. Proteins placed by automatic annotation (unreviewed entries).

Sub-pathway: thiamine phosphate from 4-amino-2-methyl-5-diphosphomethylpyrimidine and 4-methyl-5-(2-phosphoethyl)-thiazole
Step 1 of 1: thiamine phosphate synthase (EC 2.5.1.3). Genes: thiE (E2I14_13105, A0A4R5W2P0)
  4-methyl-5-(2-phosphooxyethyl)-thiazole + 4-amino-2-methyl-5-(diphosphooxymethyl)pyrimidine + H(+) = thiamine phosphate + diphosphate [RHEA:22328]
  2-(2-carboxy-4-methylthiazol-5-yl)ethyl phosphate + 4-amino-2-methyl-5-(diphosphooxymethyl)pyrimidine + 2 H(+) = thiamine phosphate + CO2 + diphosphate [RHEA:47848]
  2-[(2R,5Z)-2-carboxy-4-methylthiazol-5(2H)-ylidene]ethyl phosphate + 4-amino-2-methyl-5-(diphosphooxymethyl)pyrimidine + 2 H(+) = thiamine phosphate + CO2 + diphosphate [RHEA:47844]

Sub-pathway: thiamine diphosphate from thiamine phosphate
Step 1 of 1: thiamine-phosphate kinase (EC 2.7.4.16). Genes: thiL (E2I14_14935, A0A4R5VX70)
  thiamine phosphate + ATP = thiamine diphosphate + ADP [RHEA:15913]

Not placed at a step:
Member: phosphomethylpyrimidine synthase (EC 4.1.99.17). Genes: thiC (E2I14_13085, A0A4R5W0C1)
  5-amino-1-(5-phospho-beta-D-ribosyl)imidazole + S-adenosyl-L-methionine = 4-amino-2-methyl-5-(phosphooxymethyl)pyrimidine + CO + 5'-deoxyadenosine + formate + L-methionine + 3 H(+) [RHEA:24840]
Member: thiazole synthase (EC 2.8.1.10). Genes: thiG (E2I14_13095, A0A4R5W1E3)
  [ThiS sulfur-carrier protein]-C-terminal-Gly-aminoethanethioate + 2-iminoacetate + 1-deoxy-D-xylulose 5-phosphate = [ThiS sulfur-carrier protein]-C-terminal Gly-Gly + 2-[(2R,5Z)-2-carboxy-4-methylthiazol-5(2H)-ylidene]ethyl phosphate + 2 H2O + H(+) [RHEA:26297]
Other members. Genes: E2I14_13100 (A0A4R5W2G5), E2I14_05305 (A0A4R5W3F0)
